# PPP3CB
Organism: Homo sapiens
Evidence: text mining, prediction, high-throughput screens or automatic expansion of pathway diagrams; not curated as such by hand
Identifier: P16298
Protein name: Serine/threonine-protein phosphatase 2B catalytic subunit beta isoform

Text-mined or predicted regulation:
Transcription factors without a cited paper, each regulates transcription of PPP3CB: E2F1 [JASPAR, PAZAR, DoRothEA confidence C]; E2F4, ETS1, FOS, STAT1, TAL1, TFAP2C [PAZAR, DoRothEA confidence D]; EGR1 [ENCODE-proximal]